One subsystem of Path2Models BMID000000141115, a genome-scale metabolic model of Brugia malayi: 1 reaction and 1 gene.
The model assigns no subsystems; reactions are grouped by the KEGG pathway of their KEGG reaction, so a group may be only a fragment of its pathway. Arrows are two-way because the pipeline did not curate directions.

reaction | equation | compartment | EC | gene rule | PMID
L-Tryptophan decarboxy-lyase | H(+) + L-tryptophan zwitterion <-> CO(2) + tryptaminium | intracellular | 4.1.1.28 | Bma-tdc-1 [Bm1_42020] | -

Subsystem: Indole alkaloid biosynthesis